Organism: Enterobacter genomosp. O. Proteins placed by automatic annotation (unreviewed entries).

Sub-pathway: UDP-N-acetyl-alpha-D-glucosamine from N-acetyl-alpha-D-glucosamine 1-phosphate
Step 1 of 1: UDP-N-acetylglucosamine diphosphorylase (EC 2.7.7.23); glucosamine-1-phosphate N-acetyltransferase (EC 2.3.1.157). Genes: glmU (AWI28_18100, A0A0X4EN69)
  N-acetyl-alpha-D-glucosamine 1-phosphate + UTP + H(+) = UDP-N-acetyl-alpha-D-glucosamine + diphosphate [RHEA:13509]
  alpha-D-glucosamine 1-phosphate + acetyl-CoA = N-acetyl-alpha-D-glucosamine 1-phosphate + CoA + H(+) [RHEA:13725]

Pathway: UDP-N-acetyl-alpha-D-glucosamine biosynthesis (nucleotide-sugar biosynthesis) in Enterobacter genomosp. O.
